# Lipopolysaccharide biosynthesis - Thermodesulfovibrio obliviosus
KEGG pathway tob00540
Organism: Thermodesulfovibrio obliviosus (Prokaryotes > Bacteria > Nitrospirota > Thermodesulfovibrio)
Derived from the reference map by orthology, which does not show that the pathway is active here.
Only part of this genome's gene assignments is listed here.
Class: Metabolism > Glycan biosynthesis and metabolism

Lipopolysaccharide (LPS) is the major component of the outer membrane of Gram-negative bacteria consisting of three domains: a hydrophobic anchor called lipid A, a non-repeating core oligosaccharide (OS) and a repetitive glycan polymer called O-antigen or O-polysaccharide (O-PS). The enzymes for the biosynthesis of lipid A are well conserved among Gram-negative bacterial species. The core OS connecting lipid A with O-antigen is divided into inner and outer parts. Five core types, K-12 and R1-R4, are identified in Escherichia coli, with the common inner part composed of Kdo (ketodeoxyoctulosonic acid) and Hep (heptose) residues and the outer part made of various sugar residues. O-antigen is the most variable part used for serotyping of pathogenic Escherichia coli, where about 170 types are known. All three domains are involved in toxicity, pathogenicity, antimicrobial resistance and other activities.

## KDO2-lipid A biosynthesis, Raetz pathway, LpxL-LpxM type (module M00060, partly present)
1) UDP-N-acetyl-alpha-D-glucosamine => UDP-3-O-(3-hydroxytetradecanoyl)-N-acetylglucosamine. (3R)-3-Hydroxytetradecanoyl-[acyl-carrier protein] + UDP-N-acetyl-alpha-D-glucosamine <=> Acyl-carrier protein + UDP-3-O-(3-hydroxytetradecanoyl)-N-acetylglucosamine (R04567, EC 2.3.1.129). Catalysed by UDP-N-acetylglucosamine acyltransferase: lpxA (V4D31_04095).
2) UDP-3-O-(3-hydroxytetradecanoyl)-N-acetylglucosamine => UDP-3-O-(3-hydroxytetradecanoyl)-D-glucosamine. UDP-3-O-(3-hydroxytetradecanoyl)-N-acetylglucosamine + H2O <=> UDP-3-O-(3-hydroxytetradecanoyl)-D-glucosamine + Acetate (R04587, EC 3.5.1.108). Catalysed by UDP-3-O-[3-hydroxymyristoyl] N-acetylglucosamine deacetylase: lpxC (V4D31_03810).
3) UDP-3-O-(3-hydroxytetradecanoyl)-D-glucosamine => UDP-2,3-bis(3-hydroxytetradecanoyl)glucosamine. UDP-3-O-(3-hydroxytetradecanoyl)-D-glucosamine + (3R)-3-Hydroxytetradecanoyl-[acyl-carrier protein] <=> UDP-2,3-bis(3-hydroxytetradecanoyl)glucosamine + Acyl-carrier protein (R04550, EC 2.3.1.191). Catalysed by UDP-3-O-[3-hydroxymyristoyl] glucosamine N-acyltransferase: lpxD (V4D31_04105).
4) UDP-2,3-bis(3-hydroxytetradecanoyl)glucosamine => Lipid X. UDP-2,3-bis(3-hydroxytetradecanoyl)glucosamine + H2O <=> UMP + Lipid X (R04549, EC 3.6.1.54). Catalysed by UDP-2,3-diacylglucosamine hydrolase: lpxI (V4D31_04090).
5) UDP-2,3-bis(3-hydroxytetradecanoyl)glucosamine + Lipid X => Lipid A disaccharide. UDP-2,3-bis(3-hydroxytetradecanoyl)glucosamine + Lipid X <=> UDP + Lipid A disaccharide (R04606, EC 2.4.1.182). Catalysed by lipid-A-disaccharide synthase: lpxB (V4D31_03145).
6) Lipid A disaccharide => 2,3,2'3'-Tetrakis(3-hydroxytetradecanoyl)-D-glucosaminyl-1,6-beta-D-glucosamine 1,4'-bisphosphate. ATP + Lipid A disaccharide <=> ADP + 2,3,2'3'-Tetrakis(3-hydroxytetradecanoyl)-D-glucosaminyl-1,6-beta-D-glucosamine 1,4'-bisphosphate (R04657, EC 2.7.1.130). Catalysed by tetraacyldisaccharide 4'-kinase: lpxK (V4D31_08485).
7) 2,3,2'3'-Tetrakis(3-hydroxytetradecanoyl)-D-glucosaminyl-1,6-beta-D-glucosamine 1,4'-bisphosphate => 3-Deoxy-D-manno-octulosonyl-lipid IV(A). Reaction R04658.
8) 3-Deoxy-D-manno-octulosonyl-lipid IV(A) => KDO2-lipid IVA. Reaction R05074.
9) KDO2-lipid IVA => Lauroyl-KDO2-lipid IV(A). Reaction R05146.
10) Lauroyl-KDO2-lipid IV(A) => KDO2-lipid A. Reaction R05075.

## Other genes on the map
* waaF (V4D31_04195): lipopolysaccharide heptosyltransferase II [K02843; EC 2.4.99.24]
* rfaQ (V4D31_07810): lipopolysaccharide heptosyltransferase III [K02849; EC 2.4.99.25]
